A KEGG organism pathway
Organism: Echinicola vietnamensis (Prokaryotes > Bacteria > Bacteroidota > Echinicola)
Projected from a reference pathway through KEGG orthologs, so not all of it need apply to this organism.

## Reaction sequence 1
1) Acetyl-CoA + Oxaloacetate <=> Citrate. Citrate + CoA <=> Acetyl-CoA + H2O + Oxaloacetate (R00351, EC 2.3.3.1). Catalysed by citrate synthase: Echvi_3057.
2) Citrate <=> Isocitrate. Citrate <=> cis-Aconitate + H2O (R01325, EC 4.2.1.3). Catalysed by aconitate hydratase A / 2-methylisocitrate dehydratase: Echvi_2531, Echvi_4039. Then: Isocitrate <=> cis-Aconitate + H2O (R01900, EC 4.2.1.3). Catalysed by aconitate hydratase A / 2-methylisocitrate dehydratase: Echvi_2531, Echvi_4039. Alternatively: Citrate <=> Isocitrate (R01324, EC 4.2.1.3). Catalysed by aconitate hydratase A / 2-methylisocitrate dehydratase: Echvi_2531, Echvi_4039.
3) Isocitrate => 2-Oxoglutarate. Isocitrate + NADP+ <=> Oxalosuccinate + NADPH + H+ (R01899, EC 1.1.1.42). Catalysed by isocitrate dehydrogenase: Echvi_1839, Echvi_4068. Then: Oxalosuccinate <=> 2-Oxoglutarate + CO2 (R00268, EC 1.1.1.42). Catalysed by isocitrate dehydrogenase: Echvi_1839, Echvi_4068. Alternatively: Isocitrate + NADP+ <=> 2-Oxoglutarate + CO2 + NADPH + H+ (R00267, EC 1.1.1.42). Catalysed by isocitrate dehydrogenase: Echvi_1839, Echvi_4068.
4) 2-Oxoglutarate + Enzyme N6-(lipoyl)lysine => [Dihydrolipoyllysine-residue succinyltransferase] S-succinyldihydrolipoyllysine. 2-Oxoglutarate + Thiamin diphosphate <=> 3-Carboxy-1-hydroxypropyl-ThPP + CO2 (R00621, EC 1.2.4.2). Catalysed by 2-oxoglutarate dehydrogenase E1 component: Echvi_0773. Then: 3-Carboxy-1-hydroxypropyl-ThPP + Enzyme N6-(lipoyl)lysine <=> [Dihydrolipoyllysine-residue succinyltransferase] S-succinyldihydrolipoyllysine + Thiamin diphosphate (R03316, EC 1.2.4.2). Catalysed by 2-oxoglutarate dehydrogenase E1 component: Echvi_0773. Alternatively: 2-Oxoglutarate + Enzyme N6-(lipoyl)lysine <=> [Dihydrolipoyllysine-residue succinyltransferase] S-succinyldihydrolipoyllysine + CO2 (R01700, EC 1.2.4.2). Catalysed by 2-oxoglutarate dehydrogenase E1 component: Echvi_0773.
5) [Dihydrolipoyllysine-residue succinyltransferase] S-succinyldihydrolipoyllysine <=> Succinyl-CoA + Enzyme N6-(dihydrolipoyl)lysine. Succinyl-CoA + Enzyme N6-(dihydrolipoyl)lysine <=> CoA + [Dihydrolipoyllysine-residue succinyltransferase] S-succinyldihydrolipoyllysine (R02570, EC 2.3.1.61). Catalysed by 2-oxoglutarate dehydrogenase E2 component (dihydrolipoamide succinyltransferase): Echvi_0772, Echvi_2446.
6) Enzyme N6-(dihydrolipoyl)lysine <=> Enzyme N6-(lipoyl)lysine. Enzyme N6-(dihydrolipoyl)lysine + NAD+ <=> Enzyme N6-(lipoyl)lysine + NADH + H+ (R07618, EC 1.8.1.4). Catalysed by dihydrolipoyl dehydrogenase: Echvi_0770, Echvi_4609.
7) Succinyl-CoA <=> Succinate. ATP + Succinate + CoA <=> ADP + Orthophosphate + Succinyl-CoA (R00405, EC 6.2.1.5). Catalysed by succinyl-CoA synthetase alpha subunit: Echvi_0015; succinyl-CoA synthetase beta subunit: Echvi_2908.
8) Succinate <=> Fumarate. Quinone + Succinate <=> Hydroquinone + Fumarate (R02164, EC 1.3.5.1). Catalysed by succinate dehydrogenase flavoprotein subunit: Echvi_2795; succinate dehydrogenase iron-sulfur subunit: Echvi_2796; succinate dehydrogenase cytochrome b subunit: Echvi_2794.
9) Fumarate <=> (S)-Malate. (S)-Malate <=> Fumarate + H2O (R01082, EC 4.2.1.2). Catalysed by fumarate hydratase, class II: Echvi_1329.
10) (S)-Malate <=> Oxaloacetate. (S)-Malate + NAD+ <=> Oxaloacetate + NADH + H+ (R00342, EC 1.1.1.37). Catalysed by malate dehydrogenase: Echvi_2076.

## Reaction sequence 2
1) Pyruvate + Thiamin diphosphate => 2-(alpha-Hydroxyethyl)thiamine diphosphate. Pyruvate + Thiamin diphosphate <=> 2-(alpha-Hydroxyethyl)thiamine diphosphate + CO2 (R00014, EC 1.2.4.1). Catalysed by pyruvate dehydrogenase E1 component subunit alpha: Echvi_1221; pyruvate dehydrogenase E1 component subunit beta: Echvi_3823.
2) 2-(alpha-Hydroxyethyl)thiamine diphosphate + Enzyme N6-(lipoyl)lysine <=> [Dihydrolipoyllysine-residue acetyltransferase] S-acetyldihydrolipoyllysine + Thiamin diphosphate (R03270, EC 1.2.4.1). Catalysed by pyruvate dehydrogenase E1 component subunit alpha: Echvi_1221; pyruvate dehydrogenase E1 component subunit beta: Echvi_3823.
3) [Dihydrolipoyllysine-residue acetyltransferase] S-acetyldihydrolipoyllysine <=> Acetyl-CoA + Enzyme N6-(dihydrolipoyl)lysine. Acetyl-CoA + Enzyme N6-(dihydrolipoyl)lysine <=> CoA + [Dihydrolipoyllysine-residue acetyltransferase] S-acetyldihydrolipoyllysine (R02569, EC 2.3.1.12). Catalysed by pyruvate dehydrogenase E2 component (dihydrolipoyllysine-residue acetyltransferase): Echvi_3886.
Alternative to steps 1-3: Pyruvate => Acetyl-CoA. Pyruvate + CoA + NAD+ <=> Acetyl-CoA + CO2 + NADH + H+ (R00209, EC 1.2.1.104). Catalysed by pyruvate dehydrogenase E1 component subunit alpha: Echvi_1221; pyruvate dehydrogenase E1 component subunit beta: Echvi_3823; dihydrolipoyl dehydrogenase: Echvi_0770, Echvi_4609; pyruvate dehydrogenase E2 component (dihydrolipoyllysine-residue acetyltransferase): Echvi_3886.
4) Enzyme N6-(dihydrolipoyl)lysine <=> Enzyme N6-(lipoyl)lysine. Reaction R07618 (Echvi_0770, Echvi_4609), as in step 6 of reaction sequence 1.

## Further reactions
Oxaloacetate => Phosphoenolpyruvate. ATP + Oxaloacetate <=> ADP + Phosphoenolpyruvate + CO2 (R00341, EC 4.1.1.49). Catalysed by phosphoenolpyruvate carboxykinase (ATP): Echvi_2957.

This pathway is Citrate cycle (TCA cycle) - Echinicola vietnamensis.
KEGG pathway evi00020
Class: Metabolism > Carbohydrate metabolism

## Modules complete in this genome
Citrate cycle, first carbon oxidation, oxaloacetate => 2-oxoglutarate (M00010)
Citrate cycle, second carbon oxidation, 2-oxoglutarate => oxaloacetate (M00011)
Gluconeogenesis, oxaloacetate => fructose-6P (M00003)
Citrate cycle (TCA cycle, Krebs cycle) (M00009)
Pyruvate oxidation, pyruvate => acetyl-CoA (M00307)
